One subsystem of Chlorella Ohadii GEM (fayazsoleymani/c_ohadii_GEM), a genome-scale metabolic model of Chlorella ohadii: 3 reactions and 3 genes.
The model file names no subsystems; reactions are grouped by the subsystem or pathway that their identifiers have in BiGG, VMH, KEGG or MetaCyc, so a group may be only a fragment of its pathway.

1. allantoinase, EC 3.5.2.5
   (S)-(+)-allantoin [endoplasmicReticulum] + H2O [endoplasmicReticulum] + 7.07428e-06 prot_KAI7844455.1 [0] -> allantoate [endoplasmicReticulum] + H+ [endoplasmicReticulum]
   Genes: KAI7841886.1

2. omega-hydroxy-beta-dihydromenaquinone-9  sulfotransferase, EC 2.8.2.40
   omega-hydroxy-beta-dihydromenaquinone-9 [cytoplasm] + 3'-phosphoadenylyl-sulfate [cytoplasm] + 0.000267153 prot_KAI7843038.1 [0] -> adenosine 3',5'-bisphosphate [cytoplasm] + omega-sulfo-beta-dihydromenaquinone-9 [cytoplasm] + H+ [cytoplasm]
   Genes: KAI7841852.1

3. 4-hydroxy-tetrahydrodipicolinate synthase;dihydrodipicolinate synthase, EC 4.3.3.7
   L-aspartate 4-semialdehyde [cytoplasm] + pyruvate [cytoplasm] + 1.38383e-05 prot_KAI7837050.1 [0] -> (2S,4S)-4-hydroxy-2,3,4,5-tetrahydrodipicolinate [cytoplasm] + H2O [cytoplasm] + H+ [cytoplasm]
   Genes: KAI7838142.1

Genes: KAI7841886.1, KAI7841852.1, KAI7838142.1

Subsystem: allantoin degradation to ureidoglycolate II (ammonia producing)